# Porphyrin metabolism - Gambusia affinis (western mosquitofish)
KEGG pathway gaf00860
Organism: Gambusia affinis (western mosquitofish) (Eukaryotes > Animals > Fishes > other Teleostei)
Projected from a reference pathway through KEGG orthologs, so not all of it need apply to this organism.
Class: Metabolism > Metabolism of cofactors and vitamins

[Heme biosynthesis, animals and fungi, glycine => heme (module M00868, complete in this genome)]
1. Glycine => 5-Aminolevulinate. Succinyl-CoA + Glycine <=> 5-Aminolevulinate + CoA + CO2 (R00830, EC 2.3.1.37). Catalysed by 5-aminolevulinate synthase: alas1 (122833452), alas2 (122836121).
2. 5-Aminolevulinate => Porphobilinogen. 2 5-Aminolevulinate <=> Porphobilinogen + 2 H2O (R00036, EC 4.2.1.24). Catalysed by porphobilinogen synthase: alad (122847024).
3. Porphobilinogen => Hydroxymethylbilane. 4 Porphobilinogen + H2O <=> Hydroxymethylbilane + 4 Ammonia (R00084, EC 2.5.1.61). Catalysed by hydroxymethylbilane synthase: 122832950.
4. Hydroxymethylbilane => Uroporphyrinogen III. Hydroxymethylbilane <=> Uroporphyrinogen III + H2O (R03165, EC 4.2.1.75). Catalysed by uroporphyrinogen-III synthase: uros (122823791).
5. Uroporphyrinogen III => Coproporphyrinogen III. Uroporphyrinogen III <=> Coproporphyrinogen III + 4 CO2 (R03197, EC 4.1.1.37). Catalysed by uroporphyrinogen decarboxylase: urod (122841535).
6. Coproporphyrinogen III => Protoporphyrinogen IX. Coproporphyrinogen III + Oxygen <=> Protoporphyrinogen IX + 2 CO2 + 2 H2O (R03220, EC 1.3.3.3). Catalysed by coproporphyrinogen III oxidase: 122838655, 122838658.
7. Protoporphyrinogen IX => Protoporphyrin. Protoporphyrinogen IX + 3 Oxygen <=> Protoporphyrin + 3 Hydrogen peroxide (R03222, EC 1.3.3.4). Catalysed by protoporphyrinogen/coproporphyrinogen III oxidase: ppox (122830673).
8. Protoporphyrin => Heme. Protoporphyrin + Fe2+ <=> Heme + 2 H+ (R00310, EC 4.98.1.1). Catalysed by protoporphyrin/coproporphyrin ferrochelatase: fech (122847019).

[Heme biosynthesis, bacteria, glutamyl-tRNA => coproporphyrin III => heme (module M00926, partly present)]
1. L-Glutamyl-tRNA(Glu) => (S)-4-Amino-5-oxopentanoate. Reaction R04109. No gene is listed for this step.
2. (S)-4-Amino-5-oxopentanoate => 5-Aminolevulinate. Reaction R02272. No gene is listed for this step.
3. 5-Aminolevulinate => Porphobilinogen. Reaction R00036 (alad), as in step 2 of module M00868.
4. Porphobilinogen => Hydroxymethylbilane. Reaction R00084 (122832950), as in step 3 of module M00868.
5. Hydroxymethylbilane => Uroporphyrinogen III. Reaction R03165 (uros), as in step 4 of module M00868.
6. Uroporphyrinogen III => Coproporphyrinogen III. Reaction R03197 (urod), as in step 5 of module M00868.
7. Coproporphyrinogen III => Coproporphyrin III. Coproporphyrinogen III + 3 Oxygen <=> Coproporphyrin III + 3 Hydrogen peroxide (R04178, EC 1.3.3.15). Catalysed by protoporphyrinogen/coproporphyrinogen III oxidase: ppox.
8. Coproporphyrin III => Fe-coproporphyrin III. Fe-coproporphyrin III + 2 H+ <=> Coproporphyrin III + Fe2+ (R11329, EC 4.99.1.9). Catalysed by protoporphyrin/coproporphyrin ferrochelatase: fech.
9. Fe-coproporphyrin III => Heme. Reaction R11522. No gene is listed for this step.

[Further reactions]
L-Glutamate => L-Glutamyl-tRNA(Glu). tRNA(Glu) + L-Glutamate + ATP <=> L-Glutamyl-tRNA(Glu) + Diphosphate + AMP (R05578, EC 6.1.1.17). Catalysed by glutamyl-tRNA synthetase: ears2 (122830362); bifunctional glutamyl/prolyl-tRNA synthetase: eprs1 (122821008).
Cob(II)yrinate a,c diamide => Adenosyl cobyrinate a,c diamide. 2 ATP + 2 Cob(II)yrinate a,c diamide + [Reduced NADPH---hemoprotein reductase] <=> 2 Triphosphate + 2 Adenosyl cobyrinate a,c diamide + [Oxidized NADPH---hemoprotein reductase] (R12184, EC 2.5.1.17). Catalysed by cob(I)alamin adenosyltransferase: mmab (122828178).
Cob(I)yrinate a,c diamide => Adenosyl cobyrinate a,c diamide. Cob(I)yrinate a,c diamide + ATP <=> Adenosyl cobyrinate a,c diamide + Triphosphate (R05220, EC 2.5.1.17). Catalysed by cob(I)alamin adenosyltransferase: mmab.
Uroporphyrinogen I => Coproporphyrinogen I. Uroporphyrinogen I <=> Coproporphyrinogen I + 4 CO2 (R04972, EC 4.1.1.37). Catalysed by uroporphyrinogen decarboxylase: urod.
Heme <=> Biliverdin + Fe2+. Heme + 3 [Reduced NADPH---hemoprotein reductase] + 3 Oxygen <=> Biliverdin + CO + Fe2+ + 3 [Oxidized NADPH---hemoprotein reductase] + 3 H2O (R00311, EC 1.14.14.18). Catalysed by heme oxygenase 1: hmox1a (122822104), 122829965; heme oxygenase 2: hmox2b (122821774), hmox2a (122829733).
Fe2+ => Fe3+. Oxygen + 4 Fe2+ + 4 H+ <=> 4 Fe3+ + 2 H2O (R00078, EC 1.16.3.1). Catalysed by ferritin heavy chain: 122821366, 122821368, 122821369, 122821370, 122821371, 122821372, 122821373, 122821374, 122821377, 122821379, 122822335, 122823600, 122823602, fth1b (122835558); ceruloplasmin: cp (122838594); hephaestin: hephl1b (122844381); frataxin: fxn (122828241).
Biliverdin => Bilirubin. Bilirubin + NAD+ <=> Biliverdin + NADH + H+ (R02391, EC 1.3.1.24). Catalysed by biliverdin reductase: blvra (122840784); biliverdin reductase / flavin reductase: blvrb (122832913).
Bilirubin => Bilirubin beta-diglucuronide. 2 UDP-glucuronate + Bilirubin <=> 2 UDP + Bilirubin beta-diglucuronide (R02389, EC 2.4.1.17). Catalysed by glucuronosyltransferase: 122819230, 122820200, 122820244, 122820248, 122820249, 122822693, 122828512, 122828513, 122828514, 122828692, 122828693, 122828695, 122828696, 122835323, 122839567, 122839568, 122840734, 122844497, 122844498, 122844500, 122844520, 122844659, 122844675, 122844679.
Bilirubin beta-diglucuronide => D-Urobilinogen. Bilirubin beta-diglucuronide + 2 H2O + 3 Reduced acceptor <=> D-Urobilinogen + 2 D-Glucuronate + 3 Acceptor (R04979, EC 3.2.1.31). Catalysed by beta-glucuronidase: gusb (122845225).
Biliverdin => Bilirubin. Bilirubin + NADP+ <=> Biliverdin + NADPH + H+ (R02393, EC 1.3.1.24). Catalysed by biliverdin reductase: blvra; biliverdin reductase / flavin reductase: blvrb.
Heme => Cytochrome c. Cytochrome c <=> Apocytochrome c + Heme (R02480, EC 4.4.1.17). Catalysed by cytochrome c heme-lyase: 122823999.
Heme => Heme O. Heme + H2O + trans,trans-Farnesyl diphosphate <=> Heme O + Diphosphate (R07411, EC 2.5.1.141). Catalysed by heme o synthase: cox10 (122823117).
Heme O => Heme A. Heme O + H2O + 2 Acceptor <=> Heme A + 2 Reduced acceptor (R07412, EC 1.17.99.9). Catalysed by heme a synthase: cox15 (122842290).
Cob(I)alamin => Cobamide coenzyme. ATP + Cob(I)alamin <=> Triphosphate + Cobamide coenzyme (R01492, EC 2.5.1.17). Catalysed by cob(I)alamin adenosyltransferase: mmab.
Cobinamide => Adenosyl cobinamide. ATP + Cobinamide <=> Triphosphate + Adenosyl cobinamide (R07268, EC 2.5.1.17). Catalysed by cob(I)alamin adenosyltransferase: mmab.

[Modules complete in this genome]
Heme biosynthesis, animals and fungi, glycine => heme (M00868)
